Organism: Gossypium klotzschianum. Proteins placed by automatic annotation (unreviewed entries).

Sub-pathway: myo-inositol from D-glucose 6-phosphate
Step 1 of 2: inositol-3-phosphate synthase (EC 5.5.1.4). Genes: Goklo_027817 (A0A7J8TZ68), Goklo_020983 (A0A7J8UTQ1)
  D-glucose 6-phosphate = 1D-myo-inositol 3-phosphate [RHEA:10716]
Step 2 of 2: inositol-phosphate phosphatase (EC 3.1.3.25). Genes: Goklo_010914 (A0A7J8V827), Goklo_010913 (A0A7J8V8E6)
  a myo-inositol phosphate + H2O = myo-inositol + phosphate [RHEA:24056]

Pathway: myo-inositol biosynthesis (polyol metabolism) in Gossypium klotzschianum.
